Organism: Spirodela polyrhiza
Source: MapMan bin assignment (PLAZA 5.0)

Genes assigned to this bin (1):
- Spipo22G0021100

MapMan bin: Protein biosynthesis > ribosome biogenesis > rRNA biosynthesis > post-transcriptional rRNA modification > methylation > C/D small nucleolar ribonucleoprotein (snoRNP) rRNA methylation complex > auxiliary assembly component NUFIP
Identifier: 17.1.1.2.1.5.5
Parent bin: Protein biosynthesis > ribosome biogenesis > rRNA biosynthesis > post-transcriptional rRNA modification > methylation > C/D small nucleolar ribonucleoprotein (snoRNP) rRNA methylation complex
